L-lysine degradation via saccharopine pathway in Oncorhynchus kisutch

Class: Amino-acid degradation. Proteins placed by automatic annotation (unreviewed entries).

Sub-pathway: glutaryl-CoA from L-lysine
Step 1 of 6: saccharopine dehydrogenase (NADP(+), L-lysine-forming) (EC 1.5.1.8); saccharopine dehydrogenase (NAD(+), L-glutamate-forming) (EC 1.5.1.9). Genes: AASS (A0A8C7IHG6)
  L-saccharopine + NADP(+) + H2O = L-lysine + 2-oxoglutarate + NADPH + H(+) [RHEA:19373]
  L-saccharopine + NAD(+) + H2O = (S)-2-amino-6-oxohexanoate + L-glutamate + NADH + H(+) [RHEA:24520]
Step 1 of 6: saccharopine dehydrogenase (NAD(+), L-glutamate-forming) (EC 1.5.1.9); saccharopine dehydrogenase (NADP(+), L-lysine-forming) (EC 1.5.1.8). Genes: AASS (A0A8C7IK83)
  L-saccharopine + NAD(+) + H2O = (S)-2-amino-6-oxohexanoate + L-glutamate + NADH + H(+) [RHEA:24520]
  L-saccharopine + NADP(+) + H2O = L-lysine + 2-oxoglutarate + NADPH + H(+) [RHEA:19373]

Not placed at a step:
Other members. Genes: dlst (A0A8C7DEU5), DLST (A0A8C7DQQ4), AASS (A0A8C7ILU5)
